Organism: Homo sapiens
Evidence: text mining, prediction, high-throughput screens or automatic expansion of pathway diagrams; not curated as such by hand

Text-mined or predicted regulation:
- CDK1 (Cyclin-dependent kinase 1) acts on [this gene product] [NetworKIN; PMID 17570479]
- GSK3B (Glycogen synthase kinase-3 beta) acts on [this gene product] [NetworKIN; PMID 17570479]
- MAPK14 (Mitogen-activated protein kinase 14) acts on [this gene product] [NetworKIN; PMID 17570479]
- Transcription factors without a cited paper, each regulates transcription of [this gene product]: CEBPA, CTCF, E2F1, EGR1, ESR1, FOS, HNF4A, MITF, SOX2, TFAP2C [PAZAR, DoRothEA confidence D]
- Phosphorylation at Ser189 by MAPK12 [PhosphoNetworks]
- Phosphorylation at Ser193 by CDK1 [KEA; PMID 17570479]; GSK3B [KEA; PMID 17570479]
- Phosphorylation at Ser201 by GSK3B [KEA; PMID 17570479]; MAPK14 [KEA; PMID 17570479]

Target: SNTA1
Identifier: Q13424
Protein name: Alpha-1-syntrophin